Salicylic acid signaling

Organism: Lolium perenne
Source: Plant Reactome R-LPR-6788019

Inferred computationally, by protein orthology, from the curated rice pathway; names of forms and residue numbers follow that pathway's proteins.

Parent pathway: Hormone signaling, transport, and metabolism

Steps (the source gives no order; links and order are inferred where one step's product is used by another):

(1) NPR1/NH1 activated by SA and Cu2+
Cu2+ + ST + LOC127341488 => activated NPR1/NH1
Takes place in: cytosol
Where:
  ST = salicylate
  activated NPR1/NH1 = complex of Cu2+, ST, LOC127341488
Next: step 2

(2) Nuclear uptake of activated NPR1/NH1
activated NPR1/NH1 [cytosol] => activated NPR1/NH1 [nucleoplasm]
Next: step 3

(3) TGA2/4 like binds activated NPR1/NH1
activated NPR1/NH1 + TGA2/4 like => TGA/activated NPR1
Takes place in: nucleoplasm
Where:
  TGA2/4 like = any of KYUSg_chr4.37129, KYUSg_chr3.37910, KYUSg_chr2.3419, KYUSg_chr3.34162, KYUSg_chr1.34224, KYUSg_chr4.26853
  TGA/activated NPR1 = complex of activated NPR1/NH1, TGA2/4 like
Next: step 4

(4) SSN2 binds TGA/activated NPR1
KYUSg_chr2.14404 + TGA/activated NPR1 => TGA/NPR1/SSN2 complex
Takes place in: nucleoplasm
Where:
  TGA/NPR1/SSN2 complex = complex of TGA/activated NPR1, KYUSg_chr2.14404

(5) Formation of EDS1/PAD4 complex
LOC127294827 + KYUSg_chr5.29021 => EDS1/PAD4 complex
Takes place in: cytosol
Activators (+): ST
Where:
  EDS1/PAD4 complex = complex of LOC127294827, KYUSg_chr5.29021
Next: step 6

(6) Nuclear uptake of EDs1/PAD4 complex
EDS1/PAD4 complex [cytosol] => EDS1/PAD4 complex [nucleoplasm]
Next: step 7

(7) Transcription of ICS1(Os09g0361500)
Outputs: KYUSg_chr5.22348
Takes place in: nucleoplasm
Activators (+): activated CaM/CBP60g/SARD1 complex | EDS1/PAD4 complex | CPK5/Ca2+/WRKY complex
Negative regulators: activated CaM/CBP60a complex
Where:
  activated CaM/CBP60g/SARD1 complex = complex of CBP60g putative, KYUSg_chr3.4960, CaM/Ca2+
  CBP60g putative = any of LOC127299343, KYUSg_chr6.25940
  CaM/Ca2+ = complex of Ca2+, Ghost homologue of CaM
  activated CaM/CBP60a complex = complex of KYUSg_chr4.4494, CaM/Ca2+
  CPK5/Ca2+/WRKY complex = complex of CPK5/Ca2+ complex, KYUSg_chr7.2400
  CPK5/Ca2+ complex = complex of Ghost homologue of CPK5, Ca2+

(8) Transcription of WRKY 13
Outputs: LOC127343866
Takes place in: nucleoplasm
Activators (+): KYUSg_chr1.11812
Next: step 9

(9) Transcription of WRKY 45
Outputs: KYUSg_chr1.11812
Takes place in: nucleoplasm
Negative regulators: LOC127343866
Next: step 8

(10) Cu2+ Salicylic acid activate NPR3/NPR4
NPR3 like/NPR4 like + Cu2+ + ST => activated NPR3/NPR4
Takes place in: cytosol
Where:
  NPR3 like/NPR4 like = any of KYUSg_chr3.35917, KYUSg_chr4.15879
  activated NPR3/NPR4 = complex of Cu2+, ST, NPR3 like/NPR4 like
Next: step 11

(11) Proteasomal degradation of OsNH1/NPR1 like
Inputs: LOC127341488
Takes place in: cytosol
Activators (+): activated NPR3/NPR4

(12) SA binds and activates OsMPK6
ST + LOC127307179 => activated MPK6
Takes place in: cytosol
Where:
  activated MPK6 = complex of ST, LOC127307179
Next: step 13

(13) Phosphorylation of WRKY 45
KYUSg_chr1.11812 => Phosphorylated WRKY 45
Takes place in: cytosol
Activators (+): activated MPK6

(14) Transcription of JAZ8 like
Outputs: LOC127301431
Takes place in: nucleoplasm

(15) Transcription of OSNAC4
Outputs: KYUSg_chr3.37556
Takes place in: nucleoplasm

(16) Transcription of HSF1
Outputs: KYUSg_chr2.45639
Takes place in: nucleoplasm

(17) Transcription of WRKY62
Outputs: LOC127301563
Takes place in: nucleoplasm
Activators (+): Phosphorylated WRKY 45

(18) Transcription of WRKY 76
Outputs: LOC127301565
Takes place in: nucleoplasm

(19) SNI1 dissociates from CBNAC
SNI1/CBNAC complex => CBNAC like + KYUSg_scaffold_1700.644
Takes place in: nucleoplasm
Where:
  SNI1/CBNAC complex = complex of CBNAC like, KYUSg_scaffold_1700.644
  CBNAC like = any of LOC127314888, KYUSg_chr7.41223

(20) proteosomal degradation of WRKY45
Inputs: KYUSg_chr1.11812
Takes place in: cytosol

(21) Homologous recombination DNA repair (BRCA2A like)
LOC127341280 + DNA breakage => Homologous recombination/ DNA repair
Takes place in: nucleoplasm

(22) Homologous recombiantion DNA repair (RAD51)
LOC127299492 + DNA breakage => Homologous recombination/ DNA repair
Takes place in: nucleoplasm
Activators (+): salicylate

Genes (31): KYUSg_chr1.11812, KYUSg_chr1.34224, KYUSg_chr2.14404, KYUSg_chr2.3419, KYUSg_chr2.45639, KYUSg_chr3.34162, KYUSg_chr3.35917, KYUSg_chr3.37556, KYUSg_chr3.37910, KYUSg_chr3.4960, KYUSg_chr4.15879, KYUSg_chr4.26853, KYUSg_chr4.37129, KYUSg_chr4.4494, KYUSg_chr5.22348, KYUSg_chr5.29021, KYUSg_chr6.25940, KYUSg_chr7.2400, KYUSg_chr7.41223, KYUSg_scaffold_1700.644, LOC127294827, LOC127299343, LOC127299492, LOC127301431, LOC127301563, LOC127301565, LOC127307179, LOC127314888, LOC127341280, LOC127341488, LOC127343866